RNA biosynthesis > organelle machinery > RNA polymerase activities > plastid-encoded RNA polymerase (PEP) complex > essential co-factor components > component PAP11/MURE
Oryza sativa ssp. indica, MapMan bin assignment (PLAZA 5.0)

Identifier: 15.6.1.2.2.11
Parent bin: RNA biosynthesis > organelle machinery > RNA polymerase activities > plastid-encoded RNA polymerase (PEP) complex > essential co-factor components

Genes assigned to this bin (1):
- OsR498G1019142000.01
